# RNA processing > organelle machinery > plastidial mRNA stabilisation > ribonucleoprotein (CP33b)

Organism: Fragaria vesca
Source: MapMan bin assignment (PLAZA 5.0)

Genes assigned to this bin (1):
- FvH4_5g22330

Identifier: 16.11.2.4
Parent bin: RNA processing > organelle machinery > plastidial mRNA stabilisation
